MapMan bin: DNA damage response > nonhomologous end-joining (NHEJ) repair
Species: Daucus carota
Database: MapMan bin assignment (PLAZA 5.0)
Identifier: 14.4
Parent bin: DNA damage response
Child terms with annotated genes: DNA damage response > nonhomologous end-joining (NHEJ) repair > Ku70-Ku80 helicase complex (3); DNA damage response > nonhomologous end-joining (NHEJ) repair > KU-helicase-associated DNA exonuclease (WEX) (1); DNA damage response > nonhomologous end-joining (NHEJ) repair > LIG4-XRCC4 ligase complex (2); DNA damage response > nonhomologous end-joining (NHEJ) repair > DNA ligase (LIG6) (1)

DNA damage response > nonhomologous end-joining (NHEJ) repair > Ku70-Ku80 helicase complex (3):
- DCAR_015907
- DCAR_005496
- DCAR_005495

DNA damage response > nonhomologous end-joining (NHEJ) repair > KU-helicase-associated DNA exonuclease (WEX) (1):
DCAR_024534

DNA damage response > nonhomologous end-joining (NHEJ) repair > LIG4-XRCC4 ligase complex (2):
- DCAR_027282
- DCAR_020147

DNA damage response > nonhomologous end-joining (NHEJ) repair > DNA ligase (LIG6) (1):
DCAR_025889
